Protein lipoylation via endogenous pathway in Maritimibacter harenae

Class: Protein modification. Proteins placed by automatic annotation (unreviewed entries).

Sub-pathway: protein N(6)-(lipoyl)lysine from octanoyl-[acyl-carrier-protein]
Step 1 of 2: lipoyl(octanoyl) transferase (EC 2.3.1.181). Genes: lipB (GQE99_17230, A0A845M9K3)
  octanoyl-[ACP] + L-lysyl-[protein] = N(6)-octanoyl-L-lysyl-[protein] + holo-[ACP] + H(+) [RHEA:17665]
Step 2 of 2: lipoyl synthase (EC 2.8.1.8). Genes: lipA (GQE99_09880, A0A845M4J8)
  [[Fe-S] cluster scaffold protein carrying a second [4Fe-4S](2+) cluster] + N(6)-octanoyl-L-lysyl-[protein] + 2 oxidized [2Fe-2S]-[ferredoxin] + 2 S-adenosyl-L-methionine + 4 H(+) = [[Fe-S] cluster scaffold protein] + N(6)-[(R)-dihydrolipoyl]-L-lysyl-[protein] + 4 Fe(3+) + 2 hydrogen sulfide + 2 5'-deoxyadenosine + 2 L-methionine + 2 reduced [2Fe-2S]-[ferredoxin] [RHEA:16585]
